# Oxidative phosphorylation - Salvelinus sp. IW2-2015 (Arctic char)
KEGG pathway salp00190
Organism: Salvelinus sp. IW2-2015 (Arctic char) (Eukaryotes > Animals > Fishes > other Teleostei)
Genes are placed on KEGG's reference pathway by orthology. The organism may not use every step.
Class: Metabolism > Energy metabolism

Reactions:
  Succinate + Quinone => Fumarate + Hydroquinone. Quinone + Succinate <=> Hydroquinone + Fumarate (R02164, EC 1.3.5.1). Catalysed by succinate dehydrogenase (ubiquinone) flavoprotein subunit: 111954921, 111955807, 112068963; succinate dehydrogenase (ubiquinone) iron-sulfur subunit: sdhb (111967344), 111970045, 111976377; succinate dehydrogenase (ubiquinone) cytochrome b560 subunit: sdhc (111975097), sdhc (111979797); succinate dehydrogenase (ubiquinone) membrane anchor subunit: 111949365, 111960034.
  Ubiquinone + NADH + H+ => Ubiquinol + NAD+. Ubiquinone + NADH + H+ + 4 H+ <=> Ubiquinol + NAD+ + 4 H+ (R11945, EC 7.1.1.2). Catalysed by NADH-ubiquinone oxidoreductase chain 1: ND1 (808544); NADH-ubiquinone oxidoreductase chain 2: ND2 (808545); NADH-ubiquinone oxidoreductase chain 3: ND3 (808553); NADH-ubiquinone oxidoreductase chain 4: ND4 (808551); NADH-ubiquinone oxidoreductase chain 4L: ND4L (808550); NADH-ubiquinone oxidoreductase chain 5: ND5 (808555); NADH-ubiquinone oxidoreductase chain 6: ND6 (808554); NADH dehydrogenase (ubiquinone) Fe-S protein 1: 111975647; NADH dehydrogenase (ubiquinone) Fe-S protein 2: ndufs2 (111953700); NADH dehydrogenase (ubiquinone) Fe-S protein 3: 111969213, ndufs3 (111974315); NADH dehydrogenase (ubiquinone) Fe-S protein 7: ndufs7 (111952575), 111976030; NADH dehydrogenase (ubiquinone) Fe-S protein 8: 111967498, ndufs8a (111971643), 112068273; NADH dehydrogenase (ubiquinone) flavoprotein 1: ndufv1 (111955914), 112072239; NADH dehydrogenase (ubiquinone) flavoprotein 2: ndufv2 (112074795), 112076291.
  Ubiquinone + Succinate <=> Ubiquinol + Fumarate (R13223, EC 1.3.5.1). Catalysed by succinate dehydrogenase (ubiquinone) flavoprotein subunit: 111954921, 111955807, 112068963; succinate dehydrogenase (ubiquinone) iron-sulfur subunit: sdhb, 111970045, 111976377.

Other genes on the map:
  111962590: cytochrome b-c1 complex subunit Rieske, mitochondrial [K00411; EC 7.1.1.8]
  uqcrfs1 (111969259): cytochrome b-c1 complex subunit Rieske, mitochondrial [K00411; EC 7.1.1.8]
  111974636: cytochrome b-c1 complex subunit Rieske, mitochondrial [K00411; EC 7.1.1.8]
  CYTB (808547): cytochrome b [K00412]
  cyc1 (111961550): ubiquinol-cytochrome c reductase cytochrome c1 subunit [K00413]
  111969671: ubiquinol-cytochrome c reductase cytochrome c1 subunit [K00413]
  111968667: cytochrome b-c1 complex subunit 1, mitochondrial [K00414]
  111969905: cytochrome b-c1 complex subunit 1, mitochondrial [K00414]
  uqcrc2b (111967954): cytochrome b-c1 complex subunit 2, mitochondrial [K00415]
  111977408: cytochrome b-c1 complex subunit 2, mitochondrial isoform X1 [K00415]
  111953062: ubiquinol-cytochrome c reductase subunit 6 [K00416]
  111975697: ubiquinol-cytochrome c reductase subunit 6 [K00416]
  111979357: ubiquinol-cytochrome c reductase subunit 6 [K00416]
  112067737: ubiquinol-cytochrome c reductase subunit 7 [K00417]
  112068404: ubiquinol-cytochrome c reductase subunit 7 [K00417]
  112069815: ubiquinol-cytochrome c reductase subunit 8 [K00418]
  112070228: ubiquinol-cytochrome c reductase subunit 8 [K00418]
  111961454: ubiquinol-cytochrome c reductase subunit 9 [K00419]
  uqcr10 (111979936): ubiquinol-cytochrome c reductase subunit 9 [K00419]
  uqcr11 (111957219): ubiquinol-cytochrome c reductase subunit 10 [K00420]
  111951827: LOW QUALITY PROTEIN: inorganic pyrophosphatase [K01507; EC 3.6.1.1]
  111978687: inorganic pyrophosphatase-like [K01507; EC 3.6.1.1]
  111959186: LOW QUALITY PROTEIN: potassium-transporting ATPase alpha chain 1-like [K01542; EC 7.2.2.19]
  111964878: LOW QUALITY PROTEIN: potassium-transporting ATPase alpha chain 1-like [K01542; EC 7.2.2.19]
  atp4b (112077546): LOW QUALITY PROTEIN: potassium-transporting ATPase subunit beta [K01543; EC 7.2.2.19]
  ATP8 (808552): F-type H+-transporting ATPase subunit 8 [K02125]
  ATP6 (808556): F-type H+-transporting ATPase subunit a [K02126]
  111959712: ATP synthase F(0) complex subunit C2, mitochondrial [K02128]
  111975346: ATP synthase F(0) complex subunit C3, mitochondrial [K02128]
  111953640: ATP synthase subunit beta, mitochondrial [K02133; EC 7.1.2.2]
  112080908: ATP synthase subunit beta, mitochondrial [K02133; EC 7.1.2.2]
  atp5f1e (111976228): F-type H+-transporting ATPase subunit epsilon [K02135]
  atp5f1c (111949672): F-type H+-transporting ATPase subunit gamma [K02136]
  112080964: F-type H+-transporting ATPase subunit gamma [K02136]
  atp6v1h (112072043): V-type proton ATPase subunit H isoform X1 [K02144]
  111950623: V-type proton ATPase catalytic subunit A [K02145; EC 7.1.2.2]
  111964291: V-type proton ATPase catalytic subunit A [K02145; EC 7.1.2.2]
  atp6v1ab (111973177): V-type proton ATPase catalytic subunit A [K02145; EC 7.1.2.2]
  112070190: V-type proton ATPase catalytic subunit A [K02145; EC 7.1.2.2]
  atp6v0d1 (111957104): V-type H+-transporting ATPase subunit d [K02146]
  111977816: V-type H+-transporting ATPase subunit B [K02147]
  111977820: V-type H+-transporting ATPase subunit B [K02147]
  111959056: V-type H+-transporting ATPase subunit C [K02148]
  111954163: V-type H+-transporting ATPase subunit D [K02149]
  111972736: V-type H+-transporting ATPase subunit D [K02149]
  111949357: V-type H+-transporting ATPase subunit E [K02150]
  111951543: V-type H+-transporting ATPase subunit E [K02150]
  111962617: V-type H+-transporting ATPase subunit E [K02150]
  111950899: V-type H+-transporting ATPase subunit F [K02151]
  111951513: V-type H+-transporting ATPase subunit F [K02151]
  111961744: V-type H+-transporting ATPase subunit G [K02152]
  atp6v1g1 (111963920): V-type H+-transporting ATPase subunit G [K02152]
  111950650: V-type proton ATPase subunit e 1 [K02153]
  111974253: V-type proton ATPase 116 kDa subunit a-like [K02154]
  111976816: V-type proton ATPase 16 kDa proteolipid subunit [K02155]
  atp6v0ca (111981542): V-type proton ATPase 16 kDa proteolipid subunit [K02155]
  COX1 (808548): cytochrome c oxidase subunit I [K02256; EC 7.1.1.9]
  cox10 (111967975): protoheme IX farnesyltransferase, mitochondrial isoform X1 [K02257; EC 2.5.1.141]
  cox11 (111978280): cytochrome c oxidase assembly protein subunit 11 [K02258]
  cox15 (111977809): cytochrome c oxidase assembly protein COX15 homolog [K02259; EC 1.17.99.9]
  111978708: cytochrome c oxidase copper chaperone [K02260]
  COX2 (808546): cytochrome c oxidase subunit II [K02261]
  COX3 (808549): cytochrome c oxidase subunit III [K02262]
  111966424: cytochrome c oxidase subunit 4 [K02263]
  111966426: cytochrome c oxidase subunit 4 [K02263]
  cox4i1 (111969453): cytochrome c oxidase subunit 4 [K02263]
  cox4i1l (111972793): cytochrome c oxidase subunit 4 [K02263]
  111977125: cytochrome c oxidase subunit 4 [K02263]
  112073068: cytochrome c oxidase subunit 4 [K02263]
  111972027: cytochrome c oxidase subunit 5a [K02264]
  111975129: cytochrome c oxidase subunit 5a [K02264]
  112069896: cytochrome c oxidase subunit 5a [K02264]
  112071844: cytochrome c oxidase subunit 5a [K02264]
  cox5b2 (111951588): cytochrome c oxidase subunit 5b [K02265]
  111961775: cytochrome c oxidase subunit 5b [K02265]
  cox5ba (111963893): cytochrome c oxidase subunit 5b [K02265]
  111957544: cytochrome c oxidase subunit 6a [K02266]
  111975148: cytochrome c oxidase subunit 6a [K02266]
  cox6a2 (111980746): cytochrome c oxidase subunit 6a [K02266]
  111955382: cytochrome c oxidase subunit 6b [K02267]
  111964839: cytochrome c oxidase subunit 6b [K02267]
  cox6b1 (111978477): cytochrome c oxidase subunit 6b [K02267]
  cox6c (111969652): cytochrome c oxidase subunit 6c [K02268]
  112067724: cytochrome c oxidase subunit 6c [K02268]
  111954573: cytochrome c oxidase subunit 7a [K02270]
  111960516: cytochrome c oxidase subunit 7a [K02270]
  111963145: cytochrome c oxidase subunit 7a [K02270]
  111968853: cytochrome c oxidase subunit 7a [K02270]
  111972707: cytochrome c oxidase subunit 7a [K02270]
  111978350: cytochrome c oxidase subunit 7a [K02270]
  111978407: cytochrome c oxidase subunit 7a [K02270]
  111982569: cytochrome c oxidase subunit 7a [K02270]
  cox7a2l (112080982): cytochrome c oxidase subunit 7a [K02270]
  111951107: cytochrome c oxidase subunit 7b [K02271]
  111980259: cytochrome c oxidase subunit 7b [K02271]
  111958248: cytochrome c oxidase subunit 7c [K02272]
  111975053: cytochrome c oxidase subunit 7c [K02272]
  111950020: cytochrome c oxidase subunit 8 [K02273]
  111952127: cytochrome c oxidase subunit 8 [K02273]
  111954056: cytochrome c oxidase subunit 8 [K02273]
  cox8b (111962757): cytochrome c oxidase subunit 8 [K02273]
  cox8a (111963676): cytochrome c oxidase subunit 8 [K02273]
  111956761: V-type proton ATPase 21 kDa proteolipid subunit [K03661]
  112073777: NADH dehydrogenase [ubiquinone] iron-sulfur protein 4, mitochondrial-like [K03937]
  112073778: LOW QUALITY PROTEIN: NADH dehydrogenase [ubiquinone] iron-sulfur protein 4, mitochondrial-like [K03937]
  111955196: NADH dehydrogenase [ubiquinone] iron-sulfur protein 6, mitochondrial [K03939]
  111959600: NADH dehydrogenase (ubiquinone) flavoprotein 3 [K03944]
  ndufv3 (112068347): NADH dehydrogenase (ubiquinone) flavoprotein 3 [K03944]
  ndufa1 (111965874): NADH dehydrogenase (ubiquinone) 1 alpha subcomplex subunit 1 [K03945]
  111967622: NADH dehydrogenase (ubiquinone) 1 alpha subcomplex subunit 1 [K03945]
  ndufa3 (112074190): NADH dehydrogenase (ubiquinone) 1 alpha subcomplex subunit 3 [K03947]
  ndufa6 (111981048): NADH dehydrogenase (ubiquinone) 1 alpha subcomplex subunit 6 [K03950]
  112081349: NADH dehydrogenase (ubiquinone) 1 alpha subcomplex subunit 6 [K03950]
  111952806: NADH dehydrogenase (ubiquinone) 1 alpha subcomplex subunit 7 [K03951]
  ndufa7 (111975566): NADH dehydrogenase (ubiquinone) 1 alpha subcomplex subunit 7 [K03951]
  111981015: NADH dehydrogenase [ubiquinone] 1 alpha subcomplex subunit 8 [K03952]
  ndufab1b (112078928): NADH dehydrogenase (ubiquinone) 1 alpha/beta subcomplex 1, acyl-carrier protein [K03955]
  ndufb5 (111952836): NADH dehydrogenase (ubiquinone) 1 beta subcomplex subunit 5 [K03961]
  111976033: NADH dehydrogenase (ubiquinone) 1 beta subcomplex subunit 5 [K03961]
  ndufb6 (111973607): NADH dehydrogenase (ubiquinone) 1 beta subcomplex subunit 6 [K03962]
  ndufb7 (112077777): NADH dehydrogenase (ubiquinone) 1 beta subcomplex subunit 7 [K03963]
  ndufb9 (111955612): NADH dehydrogenase (ubiquinone) 1 beta subcomplex subunit 9 [K03965]
  112076163: NADH dehydrogenase (ubiquinone) 1 beta subcomplex subunit 10 [K03966]
  ndufc1 (111967487): NADH dehydrogenase (ubiquinone) 1 subunit C1 [K03967]
  ndufc2 (112071338): NADH dehydrogenase (ubiquinone) 1 subunit C2 [K03968]
  111955442: cytochrome c [K08738]
  111971140: cytochrome c [K08738]
  111975532: cytochrome c [K08738]
  112069432: cytochrome c [K08738]
  111951270: NADH dehydrogenase [ubiquinone] 1 alpha subcomplex subunit 12 [K11352]

Modules complete in this genome:
  NADH:ubiquinone oxidoreductase, mitochondria (M00142)
  NADH dehydrogenase (ubiquinone) Fe-S protein/flavoprotein complex, mitochondria (M00143)
  Succinate dehydrogenase (ubiquinone) (M00148)
  Cytochrome bc1 complex respiratory unit (M00151)
  Cytochrome bc1 complex (M00152)
  Cytochrome c oxidase (M00154)
  V-type ATPase, eukaryotes (M00160)
